One subsystem of KBase model GCF_000015005.1, a genome-scale metabolic model of Mycolicibacterium smegmatis MC2 155: 7 reactions and 8 genes.
The model file names no subsystems; reactions are grouped by the subsystem or pathway that their identifiers have in BiGG, VMH, KEGG or MetaCyc, so a group may be only a fragment of its pathway.

1. 1D-myo-Inositol 1-phosphate phosphohydrolase, EC 3.1.3.25
   H2O + Inositol 1-phosphate -> Phosphate + L-Inositol  (cytosol)
   Genes: MSMEG_2762 and MSMEG_3116

2. myo-Inositol-1-phosphate synthase
   Inositol 1-phosphate <-> D-glucose-6-phosphate  (cytosol)
   Genes: MSMEG_6904

3. 2-Deoxy-5-keto-D-gluconic acid 6-phosphate Dihydroxyacetone phosphate-lyase, EC 4.1.2.29
   DKHP <-> Glycerone-phosphate + 3-Oxopropanoate  (cytosol)
   Genes: MSMEG_4662

4. 1D-myo-Inositol 4-phosphate phosphohydrolase, EC 3.1.3.25
   H2O + Inositol 4-phosphate -> Phosphate + L-Inositol  (cytosol)
   Genes: MSMEG_2762 and MSMEG_3116

5. 2,4,6/3,5-Pentahydroxycyclohexanone hydro-lyase, EC 4.2.1.44
   2-Inosose -> H2O + DKDI  (cytosol)
   Genes: MSMEG_4651 and MSMEG_4665

6. 3D-(3,5/4)-Trihydroxycyclohexane-1,2-dione acylhydrolase (decyclizing), EC 3.7.1.-, 3.7.1.22
   H2O + DKDI -> H+ + 5-Deoxy glucuronic acid  (cytosol)
   Genes: MSMEG_4664

7. 5-Deoxy-glucuranate isomerase, EC 5.3.1.-
   5-Deoxy glucuronic acid <-> DKH  (cytosol)
   Genes: MSMEG_4663

Genes: MSMEG_2762, MSMEG_3116, MSMEG_6904, MSMEG_4662, MSMEG_4663, MSMEG_4651, MSMEG_4665, MSMEG_4664

Subsystem: Inositol phosphate metabolism